Porphyrin metabolism - Bombus terrestris (buff-tailed bumblebee)
KEGG pathway bter00860
Organism: Bombus terrestris (buff-tailed bumblebee) (Eukaryotes > Animals > Insects > Hymenoptera)
Projected from a reference pathway through KEGG orthologs, so not all of it need apply to this organism.
Class: Metabolism > Metabolism of cofactors and vitamins

Porphyrins are a group of chemical compounds with the backbone ring structure consisting of four linked pyrrole units. Metal complexes of porphyrins, as well as those of corrinoids with the one-carbon shorter ring structure, play important biological roles. They include iron-containing heme, magnesium-containing chlorophyll, nickel-containing coenzyme F430 and cobalt-containing cobamide (such as vitamin B12 coenzyme) as shown in this map.

Heme biosynthesis, animals and fungi, glycine => heme (module M00868, complete in this genome):
1) Glycine => 5-Aminolevulinate. Succinyl-CoA + Glycine <=> 5-Aminolevulinate + CoA + CO2 (R00830, EC 2.3.1.37). Catalysed by 5-aminolevulinate synthase: Alas (100648776).
2) 5-Aminolevulinate => Porphobilinogen. 2 5-Aminolevulinate <=> Porphobilinogen + 2 H2O (R00036, EC 4.2.1.24). Catalysed by porphobilinogen synthase: Hsc70-3 (100644323).
3) Porphobilinogen => Hydroxymethylbilane. 4 Porphobilinogen + H2O <=> Hydroxymethylbilane + 4 Ammonia (R00084, EC 2.5.1.61). Catalysed by hydroxymethylbilane synthase: l(3)02640 (100651152).
4) Hydroxymethylbilane => Uroporphyrinogen III. Hydroxymethylbilane <=> Uroporphyrinogen III + H2O (R03165, EC 4.2.1.75). Catalysed by uroporphyrinogen-III synthase: Uros1 (100649134).
5) Uroporphyrinogen III => Coproporphyrinogen III. Uroporphyrinogen III <=> Coproporphyrinogen III + 4 CO2 (R03197, EC 4.1.1.37). Catalysed by uroporphyrinogen decarboxylase: Urod (100643761).
6) Coproporphyrinogen III => Protoporphyrinogen IX. Coproporphyrinogen III + Oxygen <=> Protoporphyrinogen IX + 2 CO2 + 2 H2O (R03220, EC 1.3.3.3). Catalysed by coproporphyrinogen III oxidase: Coprox (100648147).
7) Protoporphyrinogen IX => Protoporphyrin. Protoporphyrinogen IX + 3 Oxygen <=> Protoporphyrin + 3 Hydrogen peroxide (R03222, EC 1.3.3.4). Catalysed by protoporphyrinogen/coproporphyrinogen III oxidase: Ppox (100644335).
8) Protoporphyrin => Heme. Protoporphyrin + Fe2+ <=> Heme + 2 H+ (R00310, EC 4.98.1.1). Catalysed by protoporphyrin/coproporphyrin ferrochelatase: FeCH (100644239).

Heme biosynthesis, bacteria, glutamyl-tRNA => coproporphyrin III => heme (module M00926, partly present):
1) L-Glutamyl-tRNA(Glu) => (S)-4-Amino-5-oxopentanoate. Reaction R04109. No gene is listed for this step.
2) (S)-4-Amino-5-oxopentanoate => 5-Aminolevulinate. Reaction R02272. No gene is listed for this step.
3) 5-Aminolevulinate => Porphobilinogen. Reaction R00036 (Hsc70-3), as in step 2 of module M00868.
4) Porphobilinogen => Hydroxymethylbilane. Reaction R00084 (l(3)02640), as in step 3 of module M00868.
5) Hydroxymethylbilane => Uroporphyrinogen III. Reaction R03165 (Uros1), as in step 4 of module M00868.
6) Uroporphyrinogen III => Coproporphyrinogen III. Reaction R03197 (Urod), as in step 5 of module M00868.
7) Coproporphyrinogen III => Coproporphyrin III. Coproporphyrinogen III + 3 Oxygen <=> Coproporphyrin III + 3 Hydrogen peroxide (R04178, EC 1.3.3.15). Catalysed by protoporphyrinogen/coproporphyrinogen III oxidase: Ppox.
8) Coproporphyrin III => Fe-coproporphyrin III. Fe-coproporphyrin III + 2 H+ <=> Coproporphyrin III + Fe2+ (R11329, EC 4.99.1.9). Catalysed by protoporphyrin/coproporphyrin ferrochelatase: FeCH.
9) Fe-coproporphyrin III => Heme. Reaction R11522. No gene is listed for this step.

Further reactions:
* L-Glutamate => L-Glutamyl-tRNA(Glu). tRNA(Glu) + L-Glutamate + ATP <=> L-Glutamyl-tRNA(Glu) + Diphosphate + AMP (R05578, EC 6.1.1.17). Catalysed by glutamyl-tRNA synthetase: GluRS-m (100644278); bifunctional glutamyl/prolyl-tRNA synthetase: GluProRS (100645732).
* Cob(II)yrinate a,c diamide => Adenosyl cobyrinate a,c diamide. 2 ATP + 2 Cob(II)yrinate a,c diamide + [Reduced NADPH---hemoprotein reductase] <=> 2 Triphosphate + 2 Adenosyl cobyrinate a,c diamide + [Oxidized NADPH---hemoprotein reductase] (R12184, EC 2.5.1.17). Catalysed by cob(I)alamin adenosyltransferase: 100651926.
* Cob(I)yrinate a,c diamide => Adenosyl cobyrinate a,c diamide. Cob(I)yrinate a,c diamide + ATP <=> Adenosyl cobyrinate a,c diamide + Triphosphate (R05220, EC 2.5.1.17). Catalysed by cob(I)alamin adenosyltransferase: 100651926.
* Uroporphyrinogen I => Coproporphyrinogen I. Uroporphyrinogen I <=> Coproporphyrinogen I + 4 CO2 (R04972, EC 4.1.1.37). Catalysed by uroporphyrinogen decarboxylase: Urod.
* Heme <=> Biliverdin + Fe2+. Heme + 3 [Reduced NADPH---hemoprotein reductase] + 3 Oxygen <=> Biliverdin + CO + Fe2+ + 3 [Oxidized NADPH---hemoprotein reductase] + 3 H2O (R00311, EC 1.14.14.18). Catalysed by heme oxygenase 2: Ho (100651999).
* Fe2+ => Fe3+. Oxygen + 4 Fe2+ + 4 H+ <=> 4 Fe3+ + 2 H2O (R00078, EC 1.16.3.1). Catalysed by ferritin heavy chain: 100642359, 105666719, Fer1HCH (105666120); frataxin: fh (100642799).
* Biliverdin => Bilirubin. Bilirubin + NAD+ <=> Biliverdin + NADH + H+ (R02391, EC 1.3.1.24). Catalysed by biliverdin reductase / flavin reductase: 100646178.
* Bilirubin => Bilirubin beta-diglucuronide. 2 UDP-glucuronate + Bilirubin <=> 2 UDP + Bilirubin beta-diglucuronide (R02389, EC 2.4.1.17). Catalysed by glucuronosyltransferase: 100645384, 100645683, 100645567, 100647646, 100647883, 100648003, 100649407, 100646290, 100642358, 100651802.
* Bilirubin beta-diglucuronide => D-Urobilinogen. Bilirubin beta-diglucuronide + 2 H2O + 3 Reduced acceptor <=> D-Urobilinogen + 2 D-Glucuronate + 3 Acceptor (R04979, EC 3.2.1.31). Catalysed by beta-glucuronidase: 100649299.
* Biliverdin => Bilirubin. Bilirubin + NADP+ <=> Biliverdin + NADPH + H+ (R02393, EC 1.3.1.24). Catalysed by biliverdin reductase / flavin reductase: 100646178.
* Heme => Cytochrome c. Cytochrome c <=> Apocytochrome c + Heme (R02480, EC 4.4.1.17). Catalysed by cytochrome c heme-lyase: Cchl (100642708).
* Heme => Heme O. Heme + H2O + trans,trans-Farnesyl diphosphate <=> Heme O + Diphosphate (R07411, EC 2.5.1.141). Catalysed by heme o synthase: Cox10 (100649295).
* Heme O => Heme A. Heme O + H2O + 2 Acceptor <=> Heme A + 2 Reduced acceptor (R07412, EC 1.17.99.9). Catalysed by heme a synthase: 100652018.
* Cob(I)alamin => Cobamide coenzyme. ATP + Cob(I)alamin <=> Triphosphate + Cobamide coenzyme (R01492, EC 2.5.1.17). Catalysed by cob(I)alamin adenosyltransferase: 100651926.
* Cobinamide => Adenosyl cobinamide. ATP + Cobinamide <=> Triphosphate + Adenosyl cobinamide (R07268, EC 2.5.1.17). Catalysed by cob(I)alamin adenosyltransferase: 100651926.

Modules complete in this genome:
* Heme biosynthesis, animals and fungi, glycine => heme (M00868)
